A KEGG organism pathway
Organism: Parastagonospora nodorum (Eukaryotes > Fungi > Ascomycetes > Dothideomycetes)
Projected from a reference pathway through KEGG orthologs, so not all of it need apply to this organism.

Reaction sequence 1:
1. Sulfate <=> Adenylyl sulfate. ATP + Sulfate <=> Diphosphate + Adenylyl sulfate (R00529, EC 2.7.7.4). Catalysed by sulfate adenylyltransferase: SNOG_00315.
2. Adenylyl sulfate => 3'-Phosphoadenylyl sulfate. ATP + Adenylyl sulfate <=> ADP + 3'-Phosphoadenylyl sulfate (R00509, EC 2.7.1.25). Catalysed by adenylylsulfate kinase: SNOG_06746.
3. 3'-Phosphoadenylyl sulfate => Sulfite. Thioredoxin + 3'-Phosphoadenylyl sulfate <=> Thioredoxin disulfide + Sulfite + Adenosine 3',5'-bisphosphate (R02021, EC 1.8.4.8). Catalysed by phosphoadenosine phosphosulfate reductase: SNOG_00316.
4. Sulfite <=> Hydrogen sulfide. Hydrogen sulfide + 3 NADP+ + 3 H2O <=> Sulfite + 3 NADPH + 3 H+ (R00858, EC 1.8.1.2). Catalysed by sulfite reductase (NADPH) flavoprotein alpha-component: SNOG_13177; sulfite reductase (NADPH) hemoprotein beta-component: SNOG_08700.

Further reactions:
- O-Acetyl-L-serine + Hydrogen sulfide => L-Cysteine. O-Acetyl-L-serine + Hydrogen sulfide <=> L-Cysteine + Acetate (R00897, EC 2.5.1.47). Catalysed by cysteine synthase: SNOG_04373 (SNOG_20042), SNOG_15527; O-acetylhomoserine/O-acetylserine sulfhydrylase: SNOG_05823, SNOG_01813.
- Sulfate <=> Adenylyl sulfate. ADP + Sulfate <=> Orthophosphate + Adenylyl sulfate (R00530, EC 2.7.7.5). Catalysed by sulfate adenylyltransferase (ADP) / ATP adenylyltransferase: SNOG_01006.
- 3'-Phosphoadenylyl sulfate => Adenylyl sulfate. 3'-Phosphoadenylyl sulfate + H2O <=> Adenylyl sulfate + Orthophosphate (R00508, EC 3.1.3.7). Catalysed by 3'(2'), 5'-bisphosphate nucleotidase: SNOG_05044, SNOG_06415.
- Sulfite => Sulfate. Sulfite + Oxygen + H2O <=> Sulfate + Hydrogen peroxide (R00533, EC 1.8.3.1). Catalysed by sulfite oxidase: SNOG_13212, SNOG_11098.
- O-Succinyl-L-homoserine + Hydrogen sulfide => Succinate + L-Homocysteine. O-Succinyl-L-homoserine + Hydrogen sulfide <=> L-Homocysteine + Succinate (R01288, EC 2.5.1.48). Catalysed by cystathionine gamma-synthase: SNOG_15756, SNOG_15757, SNOG_00049.
- Hydrogen sulfide => S-Sulfanylglutathione. Hydrogen sulfide + Glutathione + Quinone <=> S-Sulfanylglutathione + Hydroquinone (R11929, EC 1.8.5.8). Catalysed by eukaryotic sulfide quinone oxidoreductase: SNOG_12869 (SNOG_12870).
- Thiosulfate => Sulfite. Thiosulfate + Cyanide ion <=> Sulfite + Thiocyanate (R01931, EC 2.8.1.1). Catalysed by thiosulfate/3-mercaptopyruvate sulfurtransferase: SNOG_00875.
- L-Homoserine => O-Succinyl-L-homoserine. Succinyl-CoA + L-Homoserine <=> CoA + O-Succinyl-L-homoserine (R01777, EC 2.3.1.46). Catalysed by homoserine O-acetyltransferase/O-succinyltransferase: SNOG_13883.

Name of this pathway: Sulfur metabolism - Parastagonospora nodorum
KEGG pathway pno00920
Class: Metabolism > Energy metabolism

Sulfur is an essential element for life and the metabolism of organic sulfur compounds plays an important role in the global sulfur cycle. Sulfur occurs in various oxidation states ranging from +6 in sulfate to -2 in sulfide (H2S). Sulfate reduction can occur in both an energy consuming assimilatory pathway and an energy producing dissimilatory pathway. The assimilatory pathway, which is found in a wide range of organisms, produces reduced sulfur compounds for the biosynthesis of S-containing amino acids and does not lead to direct excretion of sulfide. In the dissimilatory pathway, which is restricted to obligatory anaerobic bacterial and archaeal lineages, sulfate (or sulfur) is the terminal electron acceptor of the respiratory chain producing large quantities of inorganic sulfide. Both pathways start from the activation of sulfate by reaction with ATP to form adenylyl sulfate (APS). In the assimilatory pathway APS is converted to 3'-phosphoadenylyl sulfate (PAPS) and then reduced to sulfite, and sulfite is further reduced to sulfide by the assimilatory sulfite reductase. In the dissimilatory pathway APS is directly reduced to sulfite, and sulfite is further reduced to sulfide by the dissimilatory sulfite reductase. The capacity for oxidation of sulfur is quite widespread among bacteria and archaea, comprising phototrophs and chemolithoautotrophs. The SOX (sulfur-oxidation) system is a well-known sulfur oxidation pathway and is found in both photosynthetic and non-photosynthetic sulfur-oxidizing bacteria. Green sulfur bacteria and purple sulfur bacteria carry out anoxygenic photosynthesis with reduced sulfur compounds such as sulfide and elemental sulfur, as well as thiosulfate (in some species with the SOX system), as the electron donor for photoautotrophic growth. In some chemolithoautotrophic sulfur oxidizers (such as Thiobacillus denitrificans), it has been suggested that dissimilatory sulfur reduction enzymes operate in the reverse direction, forming a sulfur oxidation pathway from sulfite to APS and then to sulfate.

Modules complete in this genome:
- Assimilatory sulfate reduction, sulfate => H2S (M00176)
